Coenzyme metabolism > tetrahydrofolate metabolism > tetrahydrofolate (THF) interconversions > 10-formyl-THF synthetase
Physcomitrium patens, MapMan bin assignment (PLAZA 5.0)

Identifier: 7.5.7.1
Parent bin: Coenzyme metabolism > tetrahydrofolate metabolism > tetrahydrofolate (THF) interconversions

Genes assigned to this bin (1):
- LOC112292359 (formate--tetrahydrofolate ligase)
